Organism: Oxalobacter formigenes OXCC13. Proteins placed by automatic annotation (unreviewed entries).

Member: apolipoprotein N-acyltransferase (EC 2.3.1.269). Genes: lnt (OFBG_00612, C3X8Q8)
  N-terminal S-1,2-diacyl-sn-glyceryl-L-cysteinyl-[lipoprotein] + a glycerophospholipid = N-acyl-S-1,2-diacyl-sn-glyceryl-L-cysteinyl-[lipoprotein] + a 2-acyl-sn-glycero-3-phospholipid + H(+) [RHEA:48228]

Pathway: lipoprotein biosynthesis (N-acyl transfer) (protein modification) in Oxalobacter formigenes OXCC13.
